Organism: Chromobacterium paludis. Proteins placed by automatic annotation (unreviewed entries).

Sub-pathway: iminoaspartate from L-aspartate (oxidase route)
Step 1 of 1: L-aspartate oxidase (EC 1.4.3.16). Genes: nadB (FYK34_14370, A0A5C1DJ70)
  L-aspartate + O2 = iminosuccinate + H2O2 [RHEA:25876]

Sub-pathway: nicotinate D-ribonucleotide from nicotinate
Step 1 of 1: nicotinate phosphoribosyltransferase (EC 6.3.4.21). Genes: pncB (FYK34_11535, A0A5C1DJB5)
  5-phospho-alpha-D-ribose 1-diphosphate + nicotinate + ATP + H2O = nicotinate beta-D-ribonucleotide + ADP + phosphate + diphosphate [RHEA:36163]

Sub-pathway: nicotinate D-ribonucleotide from quinolinate
Step 1 of 1: nicotinate-nucleotide diphosphorylase (carboxylating) (EC 2.4.2.19). Genes: FYK34_03065 (A0A5C1DD28)
  nicotinate beta-D-ribonucleotide + CO2 + diphosphate = quinolinate + 5-phospho-alpha-D-ribose 1-diphosphate + 2 H(+) [RHEA:12733]

Sub-pathway: deamido-NAD(+) from nicotinate D-ribonucleotide
Step 1 of 1: nicotinate-nucleotide adenylyltransferase (EC 2.7.7.18). Genes: nadD (FYK34_16055, A0A5C1DM87)
  nicotinate beta-D-ribonucleotide + ATP + H(+) = deamido-NAD(+) + diphosphate [RHEA:22860]

Sub-pathway: NAD(+) from deamido-NAD(+) (L-Gln route)
Step 1 of 1: NAD(+) synthase (glutamine-hydrolyzing) (EC 6.3.5.1). Genes: nadE (FYK34_03225, A0A5C1DD47)
  deamido-NAD(+) + L-glutamine + ATP + H2O = L-glutamate + AMP + diphosphate + NAD(+) + H(+) [RHEA:24384]

Not placed at a step:
Other members. Genes: nadA (FYK34_12860, A0A5C1DHZ3)

Pathway: NAD(+) biosynthesis (cofactor biosynthesis) in Chromobacterium paludis.
